# Protein modification > phosphorylation > TKL protein kinase superfamily > LRR-VI protein kinase families > protein kinase (LRR-VI-1)

Organism: Zostera marina
Source: MapMan bin assignment (PLAZA 5.0)

Genes assigned to this bin (5):
Zosma01g05790 Zosma01g37730 Zosma02g00970 Zosma05g32970 Zosma06g29810

Identifier: 18.4.1.6.1
Parent bin: Protein modification > phosphorylation > TKL protein kinase superfamily > LRR-VI protein kinase families
